Organism: Pontibacillus chungwhensis BH030062. Proteins placed by automatic annotation (unreviewed entries).

Sub-pathway: 5-phospho-alpha-D-ribose 1-diphosphate from D-ribose 5-phosphate (route I)
Step 1 of 1: ribose-phosphate diphosphokinase (EC 2.7.6.1). Genes: prs (N780_09760, A0A0A2UT60)
  D-ribose 5-phosphate + ATP = 5-phospho-alpha-D-ribose 1-diphosphate + AMP + H(+) [RHEA:15609]

Not placed at a step:
Member: phosphopentomutase (EC 5.4.2.7). Genes: deoB (N780_12930, A0A0A2UZ41)
  2-deoxy-alpha-D-ribose 1-phosphate = 2-deoxy-D-ribose 5-phosphate [RHEA:27658]
  alpha-D-ribose 1-phosphate = D-ribose 5-phosphate [RHEA:18793]

Pathway: 5-phospho-alpha-D-ribose 1-diphosphate biosynthesis (metabolic intermediate biosynthesis) in Pontibacillus chungwhensis BH030062.
